tRNA modification in Haploplasma axanthum NCTC10138

Genome GCF_900660745.1 (Mycoplasmota); 27 of 67 orthologous groups present.

- DusA, tRNA-dihydrouridine synthase (COG0042; EC 1.3.1.91): EXC62_RS02125 (WP_026390618.1, 322 aa)
  (1) 5,6-dihydrouridine(20) in tRNA + NADP(+) = uridine(20) in tRNA + NADPH + H(+). (2) 5,6-dihydrouridine(20) in tRNA + NAD(+) = uridine(20) in tRNA + NADH + H(+)
- MiaA, tRNA A37 N6-isopentenylltransferase MiaA (COG0324; EC 2.5.1.75): EXC62_RS05235 (WP_026390027.1, 286 aa)
  adenosine(37) in tRNA + dimethylallyl diphosphate = N(6)-dimethylallyladenosine(37) in tRNA + diphosphate
- TsaB, tRNA A37 threonylcarbamoyladenosine modification protein TsaB (COG1214): EXC62_RS00225 (WP_162140214.1, 193 aa)
- TsaC, tRNA A37 threonylcarbamoyladenosine synthetase subunit TsaC/SUA5/YrdC (COG0009; EC 2.7.7.87): EXC62_RS02925 (WP_026390884.1, 185 aa)
  L-threonine + hydrogencarbonate + ATP = L-threonylcarbamoyladenylate + diphosphate + H2O
- TsaD, tRNA A37 threonylcarbamoyltransferase TsaD (COG0533; EC 2.3.1.234): EXC62_RS00215 (WP_026390546.1, 331 aa)
  L-threonylcarbamoyladenylate + adenosine(37) in tRNA = N(6)-L-threonylcarbamoyladenosine(37) in tRNA + AMP + H(+)
- TsaE, tRNA A37 threonylcarbamoyladenosine biosynthesis protein TsaE (COG0802): EXC62_RS00230 (WP_162140213.1, 150 aa)
- TrmB, tRNA G46 N7-methylase TrmB (COG0220; EC 2.1.1.33): EXC62_RS05605 (WP_035375814.1, 200 aa)
  guanosine(46) in tRNA + S-adenosyl-L-methionine = N(7)-methylguanosine(46) in tRNA + S-adenosyl-L-homocysteine
- TrmD, tRNA G37 N-methylase TrmD (COG0336; EC 2.1.1.228): EXC62_RS07840 (WP_026390223.1, 237 aa)
  guanosine(37) in tRNA + S-adenosyl-L-methionine = N(1)-methylguanosine(37) in tRNA + S-adenosyl-L-homocysteine + H(+)
- MnmA, tRNA U34 2-thiouridine synthase MnmA/TrmU, contains the PP-loop ATPase domain (COG0482; EC 2.8.1.13): EXC62_RS06250 (WP_026391139.1, 376 aa)
  S-sulfanyl-L-cysteinyl-[protein] + uridine(34) in tRNA + AH2 + ATP = 2-thiouridine(34) in tRNA + L-cysteinyl-[protein] + A + AMP + diphosphate + H(+)
- MnmE, tRNA U34 5-carboxymethylaminomethyl modifying GTPase MnmE/TrmE (COG0486): EXC62_RS02005 (WP_026390975.1, 449 aa)
- MnmG, tRNA U34 5-carboxymethylaminomethyl modifying enzyme MnmG/GidA (COG0445): EXC62_RS00400 (WP_026390736.1, 621 aa)
- PcnB, tRNA nucleotidyltransferase/poly(A) polymerase (COG0617; EC 2.7.7.72): EXC62_RS03765 (WP_026391208.1, 383 aa)
  a tRNA precursor + 2 CTP + ATP = a tRNA with a 3' CCA end + 3 diphosphate
- QueA, S-adenosylmethionine:tRNA-ribosyltransferase-isomerase (queuine synthetase) (COG0809; EC 2.4.99.17): EXC62_RS05595 (WP_026390803.1, 340 aa)
  7-aminomethyl-7-carbaguanosine(34) in tRNA + S-adenosyl-L-methionine = epoxyqueuosine(34) in tRNA + adenine + L-methionine + 2 H(+)
- SpoU, tRNA G18 (ribose-2'-O)-methylase SpoU (COG0566; EC 2.1.1.34): EXC62_RS02630 (WP_026390579.1, 230 aa), EXC62_RS07980 (WP_162140138.1, 232 aa)
  guanosine(18) in tRNA + S-adenosyl-L-methionine = 2'-O-methylguanosine(18) in tRNA + S-adenosyl-L-homocysteine + H(+)
- TadA, tRNA(Arg) A34 adenosine deaminase TadA (COG0590; EC 3.5.4.33): EXC62_RS00420 (WP_026390733.1, 153 aa)
  adenosine(34) in tRNA + H2O + H(+) = inosine(34) in tRNA + NH4(+)
- RluF, tRNA(Tyr)-35 pseudouridylate synthase RluF (COG1187): EXC62_RS03175 (WP_084156700.1, 261 aa), EXC62_RS05255 (WP_026390023.1, 243 aa), EXC62_RS07965 (WP_162140137.1, 229 aa)
- Tgt, Queuine/archaeosine tRNA-ribosyltransferase (COG0343; EC 2.4.2.29): EXC62_RS05955 (WP_026391091.1, 369 aa)
  7-aminomethyl-7-carbaguanine + guanosine(34) in tRNA = 7-aminomethyl-7-carbaguanosine(34) in tRNA + guanine
- TilS, tRNA(Ile)-lysidine synthase TilS/MesJ or tRNA-C32 2-thiocytidine synthase TtcA (COG0037; EC 6.3.4.19;EC 2.8.1.-): EXC62_RS02105 (WP_162140226.1, 430 aa)
  cytidine(34) in tRNA(Ile2) + L-lysine + ATP = lysidine(34) in tRNA(Ile2) + AMP + diphosphate + H(+)
- TrmA, tRNA/tmRNA/rRNA uracil-C5-methylase, TrmA/RlmC/RlmD family (COG2265; EC 2.1.1.35;EC 2.1.1.189;EC 2.1.1.190): EXC62_RS00205 (WP_026390548.1, 423 aa), EXC62_RS08300 (WP_026390439.1, 443 aa)
  uridine(54) in tRNA + S-adenosyl-L-methionine = 5-methyluridine(54) in tRNA + S-adenosyl-L-homocysteine + H(+); uridine(747) in 23S rRNA + S-adenosyl-L-methionine = 5-methyluridine(747) in 23S rRNA + S-adenosyl-L-homocysteine + H(+); uridine(1939) in 23S rRNA + S-adenosyl-L-methionine = 5-methyluridine(1939) in 23S rRNA + S-adenosyl-L-homocysteine + H(+)
- TrmFO, Folate-dependent tRNA-U54 methylase TrmFO/GidA (COG1206; EC 2.1.1.74): EXC62_RS02960 (WP_162140276.1, 433 aa)
  (1) uridine(54) in tRNA + (6R)-5,10-methylene-5,6,7,8-tetrahydrofolate + NADH + H(+) = 5-methyluridine(54) in tRNA + (6S)-5,6,7,8-tetrahydrofolate + NAD(+). (2) uridine(54) in tRNA + (6R)-5,10-methylene-5,6,7,8-tetrahydrofolate + NADPH + H(+) = 5-methyluridine(54) in tRNA + (6S)-5,6,7,8-tetrahydrofolate + NADP(+)
- TapT, tRNA-U47 aminocarboxypropyltransferase TapT (COG1187; EC:2.5.1.25): EXC62_RS03175 (WP_084156700.1, 261 aa), EXC62_RS05255 (WP_026390023.1, 243 aa), EXC62_RS07965 (WP_162140137.1, 229 aa)
  a uridine in tRNA + S-adenosyl-L-methionine = a 3-[(3S)-3-amino-3-carboxypropyl]uridine in tRNA + S-methyl-5'-thioadenosine + H(+)
- TrmK, tRNA-A22 N1-methylase (COG2384; EC 2.1.1.217): EXC62_RS06820 (WP_162140078.1, 215 aa)
  adenosine(22) in tRNA + S-adenosyl-L-methionine = N(1)-methyladenosine(22) in tRNA + S-adenosyl-L-homocysteine + H(+)
- TrmL, tRNA(Leu) C34 or U34 (ribose-2'-O)-methylase TrmL, contains SPOUT domain (COG0219; EC 2.1.1.207): EXC62_RS07130 (WP_084156609.1, 176 aa)
  (1) cytidine(34) in tRNA + S-adenosyl-L-methionine = 2'-O-methylcytidine(34) in tRNA + S-adenosyl-L-homocysteine + H(+). (2) 5-carboxymethylaminomethyluridine(34) in tRNA(Leu) + S-adenosyl-L-methionine = 5-carboxymethylaminomethyl-2'-O-methyluridine(34) in tRNA(Leu) + S-adenosyl-L-homocysteine + H(+)
- TrmN6, tRNA1(Val) A37 N6-methylase TrmN6 (COG4123; EC 2.1.1.223): EXC62_RS02505 (WP_052590114.1, 234 aa)
  adenosine(37) in tRNA1(Val) + S-adenosyl-L-methionine = N(6)-methyladenosine(37) in tRNA1(Val) + S-adenosyl-L-homocysteine + H(+)
- TrmR, tRNA 5-hydroxyU34 O-methylase TrmR/YrrM (COG4122; EC 2.1.1.-): EXC62_RS05115 (WP_084156615.1, 192 aa)
- TruA, tRNA-U38,U39,U40 pseudouridine synthase TruA (COG0101; EC 5.4.99.12): EXC62_RS02485 (WP_026391160.1, 241 aa)
  uridine(38/39/40) in tRNA = pseudouridine(38/39/40) in tRNA
- TruB, tRNA-U55 pseudouridine synthase TruB (COG0130; EC 5.4.99.25): EXC62_RS05750 (WP_026391058.1, 282 aa)
  uridine(55) in tRNA = pseudouridine(55) in tRNA
Not found in this genome: MiaB (COG0621), MiaE (COG4445), TcdA (COG1179), Bud32 (COG3642), Pcc1 (COG2892), Trm11 (COG1041), MnmC (COG4121), QueC (COG0603), QueD (COG0720), QueE (COG0602), QueFC (COG0780), QueG (COG1600), CCA1 (COG1746), Cgi121 (COG1617), Gcd14 (COG2519), Pus10 (COG1258), SEN2 (COG1676), SelU (COG2603), Tan1 (COG1818), Thg1 (COG4021), TiaS (COG1571), TmcA (COG1444), TmcAL (COG1323), Trl1 (COG5324), Trm4 (COG0144), Trm5 (COG2520), Trm7 (COG0293), TrmJ (COG0565), Dcm (COG0270), CmoB (COG0500), CmoM (COG2227), TrmO (COG1720), TrmY (COG1901), Trm1 (COG1867), Trm10 (COG2419), Trm14 (COG0116), TruD (COG0585), Tyw1 (COG0731), Tyw3 (COG1590),  (COG2117)
